L-lysine biosynthesis via DAP pathway in Novosphingobium subterraneum

Class: Amino-acid biosynthesis. Proteins placed by automatic annotation (unreviewed entries).

Sub-pathway: (S)-tetrahydrodipicolinate from L-aspartate
Step 1 of 4: aspartate kinase (EC 2.7.2.4). Genes: NJ75_01691 (A0A0B8ZUL3)
  L-aspartate + ATP = 4-phospho-L-aspartate + ADP [RHEA:23776]
Step 2 of 4: aspartate-semialdehyde dehydrogenase (EC 1.2.1.11). Genes: asd (NJ75_02400, A0A0B8ZRL2)
  L-aspartate 4-semialdehyde + phosphate + NADP(+) = 4-phospho-L-aspartate + NADPH + H(+) [RHEA:24284]
Step 3 of 4: 4-hydroxy-tetrahydrodipicolinate synthase (EC 4.3.3.7). Genes: dapA (NJ75_02431, A0A0B9A5D4)
  L-aspartate 4-semialdehyde + pyruvate = (2S,4S)-4-hydroxy-2,3,4,5-tetrahydrodipicolinate + H2O + H(+) [RHEA:34171]
Step 4 of 4: 4-hydroxy-tetrahydrodipicolinate reductase (EC 1.17.1.8). Genes: dapB (NJ75_01686, A0A0B8ZUL0)
  (S)-2,3,4,5-tetrahydrodipicolinate + NAD(+) + H2O = (2S,4S)-4-hydroxy-2,3,4,5-tetrahydrodipicolinate + NADH + H(+) [RHEA:35323]
  (S)-2,3,4,5-tetrahydrodipicolinate + NADP(+) + H2O = (2S,4S)-4-hydroxy-2,3,4,5-tetrahydrodipicolinate + NADPH + H(+) [RHEA:35331]

Sub-pathway: LL-2,6-diaminopimelate from (S)-tetrahydrodipicolinate (succinylase route)
Step 1 of 3: 2,3,4,5-tetrahydropyridine-2,6-dicarboxylate N-succinyltransferase (EC 2.3.1.117). Genes: dapD (NJ75_01015, A0A0B9AG81)
  (S)-2,3,4,5-tetrahydrodipicolinate + succinyl-CoA + H2O = (S)-2-succinylamino-6-oxoheptanedioate + CoA [RHEA:17325]
Step 3 of 3: succinyl-diaminopimelate desuccinylase (EC 3.5.1.18). Genes: dapE (NJ75_03339, A0A0B8ZD17)
  N-succinyl-(2S,6S)-2,6-diaminopimelate + H2O = (2S,6S)-2,6-diaminopimelate + succinate [RHEA:22608]

Sub-pathway: DL-2,6-diaminopimelate from LL-2,6-diaminopimelate
Step 1 of 1: diaminopimelate epimerase (EC 5.1.1.7). Genes: dapF (NJ75_03924, A0A0B8ZYA1)
  (2S,6S)-2,6-diaminopimelate = meso-2,6-diaminopimelate [RHEA:15393]

Sub-pathway: L-lysine from DL-2,6-diaminopimelate
Step 1 of 1: diaminopimelate decarboxylase (EC 4.1.1.20). Genes: lysA (NJ75_03298, A0A0B9A443)
  meso-2,6-diaminopimelate + H(+) = L-lysine + CO2 [RHEA:15101]
